# Multi-process regulation > pyrophosphate homeostasis > proton-translocating pyrophosphatase (VHP1)

Organism: Triticum aestivum
Source: MapMan bin assignment (PLAZA 5.0)

Genes assigned to this bin (12):
- LOC123164763 (pyrophosphate-energized vacuolar membrane proton pump)
- LOC123132401 (pyrophosphate-energized vacuolar membrane proton pump)
- LOC543450 (pyrophosphate-energized vacuolar membrane proton pump)
- LOC123158100 (pyrophosphate-energized vacuolar membrane proton pump)
- LOC123159822 (pyrophosphate-energized vacuolar membrane proton pump)
- LOC123113270 (pyrophosphate-energized vacuolar membrane proton pump 1)
- LOC123180583 (pyrophosphate-energized vacuolar membrane proton pump 1)
- LOC123055218 (pyrophosphate-energized vacuolar membrane proton pump)
- LOC123039083 (pyrophosphate-energized vacuolar membrane proton pump)
- LOC100136960 (pyrophosphate-energized vacuolar membrane proton pump)
- LOC123181973 (pyrophosphate-energized vacuolar membrane proton pump)
- LOC123149539 (pyrophosphate-energized vacuolar membrane proton pump)

Identifier: 27.6.3
Parent bin: Multi-process regulation > pyrophosphate homeostasis
